Fatty acids biosynthesis in Chlorobaculum tepidum TLS

Genome GCF_000006985.1 (Chlorobiota); 11 of 15 orthologous groups present.

- AccA, Acetyl-CoA carboxylase alpha subunit (COG0825; EC 6.4.1.2): AYT24_RS00815 (WP_010931855.1, 334 aa)
- AccB, Biotin carboxyl carrier protein (COG0511): AYT24_RS00800 (WP_010931852.1, 157 aa), AYT24_RS03905 (WP_010932515.1, 627 aa)
- AccC, Biotin carboxylase (COG0439; EC 6.3.4.14): AYT24_RS00795 (WP_010931851.1, 447 aa)
- AccD, Acetyl-CoA carboxylase beta subunit (COG0777; EC 6.4.1.2): AYT24_RS07030 (WP_010933219.1, 278 aa)
- FabD, Malonyl CoA-acyl carrier protein transacylase (COG0331; EC 2.3.1.39): AYT24_RS09550 (WP_010933769.1, 305 aa)
- FabH, 3-oxoacyl-[acyl-carrier-protein] synthase III (COG0332; EC 2.3.1.41;EC 2.3.1.180): AYT24_RS04050 (WP_164926945.1, 157 aa), AYT24_RS09545 (WP_010933768.1, 329 aa)
- FabG, 3-oxoacyl-[acyl-carrier-protein] reductase (COG1028; EC 1.1.1.100): AYT24_RS04230 (WP_010932600.1, 252 aa), AYT24_RS07970 (WP_010933426.1, 245 aa), AYT24_RS07995 (WP_010933431.1, 274 aa), AYT24_RS08010 (WP_164927084.1, 706 aa), AYT24_RS09555 (WP_010933770.1, 245 aa)
- FabA, 3-hydroxymyristoyl/3-hydroxydecanoyl-[acyl carrier protein] dehydratase (COG0764; EC 4.2.1.59): AYT24_RS07490 (WP_010933326.1, 467 aa)
- FabI, Enoyl-[acyl-carrier-protein] reductase (COG0623; EC 1.3.1.9): AYT24_RS01725 (WP_010932042.1, 293 aa)
- FabB, 3-oxoacyl-[acyl-carrier-protein] synthase (COG0304; EC 2.3.1.41): AYT24_RS09565 (WP_164927158.1, 417 aa)
- AcpP, Acyl carrier protein (COG0236): AYT24_RS09560 (WP_010933771.1, 81 aa)
Not found in this genome: PaaJ (COG0183), FadB (COG1250), CaiD (COG1024), CaiA (COG1960)
